Organism: Alteromonas mediterranea DE. Proteins placed by automatic annotation (unreviewed entries).

Sub-pathway: XMP from IMP
Step 1 of 1: IMP dehydrogenase (EC 1.1.1.205). Genes: guaB (MADE_1005255, F2G263)
  IMP + NAD(+) + H2O = XMP + NADH + H(+) [RHEA:11708]

Pathway: XMP biosynthesis via de novo pathway (purine metabolism) in Alteromonas mediterranea DE.
